Lactobacillus otakiensis DSM 19908 = JCM 15040 (Tjmoutinho/Lactobacillus): Steroid biosynthesis
Organism: Lentilactobacillus otakiensis DSM 19908 = JCM 15040
4 reactions and 2 genes.
The model file names no subsystems; reactions are grouped by the subsystem or pathway that their identifiers have in BiGG, VMH, KEGG or MetaCyc, so a group may be only a fragment of its pathway.

reaction | equation | compartment | EC | gene rule | PMID
rxn07312 | S-Adenosyl-L-methionine + Cycloartenol ⇌ S-Adenosyl-homocysteine + H+ + 24-Methylenecycloartanol | cytosol | 2.1.1.41 | 1423780_._3_._peg_._602 or 1423780_._3_._peg_._603 | -
S-Adenosyl-L-methionine:zymosterol C-methyltransferase | S-Adenosyl-L-methionine + Zymosterol ⇌ S-Adenosyl-homocysteine + H+ + Fecosterol | cytosol | 2.1.1.41 | 1423780_._3_._peg_._602 or 1423780_._3_._peg_._603 | -
(S)-2,3-Epoxysqualene mutase (cyclizing, lanosterol-forming) | Lanosterol → Squalene 2,3-oxide | cytosol | 5.4.99.7 | - | -
squalene,NADPH:oxygen oxidoreductase (2,3-epoxidizing) | H2O + NADP + Squalene 2,3-oxide → NADPH + O2 + H+ + Supraene | cytosol | 1.14.13.132, 1.14.99.7 | - | -

Genes: 1423780_._3_._peg_._602, 1423780_._3_._peg_._603